One subsystem of EMBL GEMs Streptomyces cinnamoneus ATCC 12686, a genome-scale metabolic model of Streptomyces cinnamoneus ATCC 12686: 9 reactions and 5 genes.
The model file names no subsystems; reactions are grouped by the subsystem or pathway that their identifiers have in BiGG, VMH, KEGG or MetaCyc, so a group may be only a fragment of its pathway.

- Starch → Dextrin in the extracellular space. Alpha amylase (EC 3.2.1.1), encoded by WP_071962746.1.
- H2O + NAD+ + Propanal → 2 H+ + NADH + Propionate (n-C3:0) in the cytosol. Aldehyde dehydrogenase  propanal  NAD, encoded by WP_071964299.1.
- H2O + NAD+ + Aminoacetaldehyde → Glycine + H+ + NADH in the cytosol. Aldehyde dehydrogenase  aminoacetaldehyde  NAD, encoded by WP_071964299.1.
- H2O + NAD+ + Hexanal → 2 H+ + Hexanoate (n-C6:0) + NADH in the cytosol. Aldehyde dehydrogenase  hexanal  NAD (EC 1.2.1.3, 1.2.1.36, 1.2.1.48), encoded by WP_071964299.1.
- 2 Glyoxylate + H+ → CO2 + 2 Hydroxy 3 oxopropanoate in the cytosol. Glyoxalate carboligase (EC 4.1.1.47), encoded by WP_071963148.1.
- (R)-Glycerate + NAD+ ⇌ H+ + NADH + 2 Hydroxy 3 oxopropanoate in the cytosol. 2 hydroxy 3 oxopropionate reductase  NAD (EC 1.1.1, 1.1.1.60), encoded by WP_071963197.1.
- ATP + 2-Inosose → ADP + Dihydroxyacetone phosphate + 2 H+ + Malonate semialdehyde in the cytosol. Inositol catabolic reactions  lumped, no gene assigned.
- Beta D glucose 6 phosphate ⇌ Beta D Glucose 1 phosphate in the cytosol. B phosphoglucomutase (EC 5.4.2.6), no gene assigned.
- H2O + Salicin 6-phosphate → D-Glucose 6-phosphate + 2 Hydroxymethyl phenol in the cytosol. Salicin 6 phosphate glucohydrolase (EC 3.2.1.86), encoded by WP_071966583.1.

Genes: WP_071962746.1, WP_071964299.1, WP_071963148.1, WP_071963197.1, WP_071966583.1

Subsystem: Carbohydrates and related molecules